Prostaglandin biosynthesis in Salmo trutta

Class: Lipid metabolism. Proteins placed by automatic annotation (unreviewed entries).

Member: prostaglandin-E synthase (EC 5.3.99.3). Genes: PTGES2 (A0A673XG14)
  prostaglandin H2 = prostaglandin E2 [RHEA:12893]
  prostaglandin H2 = (12S)-hydroxy-(5Z,8E,10E)-heptadecatrienoate + malonaldehyde [RHEA:48644]
Member. Genes: PTGS2 (A0A673VVL2), PTGS1 (A0A673XK44)
  (9Z,12Z)-octadecadienoate + AH2 + O2 = (9R)-hydroxy-(10E,12Z)-octadecadienoate + A + H2O [RHEA:75447]
  (9Z,12Z)-octadecadienoate + AH2 + O2 = (13S)-hydroxy-(9Z,11E)-octadecadienoate + A + H2O [RHEA:75451]
  (9Z,12Z)-octadecadienoate + AH2 + O2 = (13R)-hydroxy-(9Z,11E)-octadecadienoate + A + H2O [RHEA:75455]
  (9Z,12Z)-octadecadienoate + AH2 + O2 = (9S)-hydroxy-(10E,12Z)-octadecadienoate + A + H2O [RHEA:75459]
Member. Genes: PTGS2 (A0A673VUA1), PTGS1 (A0A673XKV0)
  (9Z,12Z)-octadecadienoate + AH2 + O2 = (9R)-hydroxy-(10E,12Z)-octadecadienoate + A + H2O [RHEA:75447]
  (9Z,12Z)-octadecadienoate + AH2 + O2 = (9S)-hydroxy-(10E,12Z)-octadecadienoate + A + H2O [RHEA:75459]
  (9Z,12Z)-octadecadienoate + AH2 + O2 = (13S)-hydroxy-(9Z,11E)-octadecadienoate + A + H2O [RHEA:75451]
  (9Z,12Z)-octadecadienoate + AH2 + O2 = (13R)-hydroxy-(9Z,11E)-octadecadienoate + A + H2O [RHEA:75455]
Member. Genes: PTGS2 (A0A674A2L4), PTGS1 (A0A674DWG0)
  (9Z,12Z)-octadecadienoate + AH2 + O2 = (13S)-hydroxy-(9Z,11E)-octadecadienoate + A + H2O [RHEA:75451]
  (9Z,12Z)-octadecadienoate + AH2 + O2 = (13R)-hydroxy-(9Z,11E)-octadecadienoate + A + H2O [RHEA:75455]
  (9Z,12Z)-octadecadienoate + AH2 + O2 = (9R)-hydroxy-(10E,12Z)-octadecadienoate + A + H2O [RHEA:75447]
  (9Z,12Z)-octadecadienoate + AH2 + O2 = (9S)-hydroxy-(10E,12Z)-octadecadienoate + A + H2O [RHEA:75459]
Member. Genes: PTGS2 (A0A673W478), PTGS1 (A0A673XUR3)
  (9Z,12Z)-octadecadienoate + AH2 + O2 = (13S)-hydroxy-(9Z,11E)-octadecadienoate + A + H2O [RHEA:75451]
  (9Z,12Z)-octadecadienoate + AH2 + O2 = (13R)-hydroxy-(9Z,11E)-octadecadienoate + A + H2O [RHEA:75455]
  (9Z,12Z)-octadecadienoate + AH2 + O2 = (9S)-hydroxy-(10E,12Z)-octadecadienoate + A + H2O [RHEA:75459]
  (9Z,12Z)-octadecadienoate + AH2 + O2 = (9R)-hydroxy-(10E,12Z)-octadecadienoate + A + H2O [RHEA:75447]
Member. Genes: PTGS2 (A0A673W5B6), PTGS1 (A0A673XJZ2)
  (9Z,12Z)-octadecadienoate + AH2 + O2 = (9S)-hydroxy-(10E,12Z)-octadecadienoate + A + H2O [RHEA:75459]
  (9Z,12Z)-octadecadienoate + AH2 + O2 = (9R)-hydroxy-(10E,12Z)-octadecadienoate + A + H2O [RHEA:75447]
  (9Z,12Z)-octadecadienoate + AH2 + O2 = (13S)-hydroxy-(9Z,11E)-octadecadienoate + A + H2O [RHEA:75451]
  (9Z,12Z)-octadecadienoate + AH2 + O2 = (13R)-hydroxy-(9Z,11E)-octadecadienoate + A + H2O [RHEA:75455]
Member. Genes: PTGS2 (A0A674A6J8), PTGS1 (A0A674DWY8)
  (9Z,12Z)-octadecadienoate + AH2 + O2 = (9S)-hydroxy-(10E,12Z)-octadecadienoate + A + H2O [RHEA:75459]
  (9Z,12Z)-octadecadienoate + AH2 + O2 = (13S)-hydroxy-(9Z,11E)-octadecadienoate + A + H2O [RHEA:75451]
  (9Z,12Z)-octadecadienoate + AH2 + O2 = (13R)-hydroxy-(9Z,11E)-octadecadienoate + A + H2O [RHEA:75455]
  (9Z,12Z)-octadecadienoate + AH2 + O2 = (9R)-hydroxy-(10E,12Z)-octadecadienoate + A + H2O [RHEA:75447]
Other members. Genes: PTGS1 (A0A674DVT4)
